Glutamate metabolism in Turicibacter sp HGF1
Subsystem of AGORA2 Turicibacter sp HGF1, a genome-scale metabolic model of Turicibacter sp HGF1, version 2.01. It holds 4 reactions and 4 genes.

reaction | equation | compartment | EC | gene rule | PMID
GLUR: glutamate racemase | D-Glutamate <-> L-glutamate | cytosol | 5.1.1.3 | HMPREF9402_RS03275 | -
GLNS: Glutamine Synthetase | ATP + L-glutamate + Ammonium -> ADP + L-glutamine + H+ + phosphate | cytosol | 6.3.1.2 | HMPREF9402_RS11705 | -
GLUN: glutaminase | L-glutamine + H2O -> L-glutamate + Ammonium | cytosol | 1.4.1.13, 1.4.7.1, 3.5.1.2, 3.5.1.38, 4.3.3.6, 6.3.4.2, 6.3.5.2, 6.3.5.4, 6.3.5.5 | HMPREF9402_RS10215 | -
GLUOX: L-Glutamate:NADP+ oxidoreductase (transaminating) | 2 L-glutamate + NADP+ <-> 2-Oxoglutarate + L-glutamine + H+ + NADPH | cytosol | 1.4.1.13 | unknown gene and HMPREF9402_RS07680 | -